Hypericibacter-adhaerens (paromita98/RECONSTRUCTION-OF-GENOME-SCALE-METABOLIC-MODEL): valproate beta-oxidation
Organism: Hypericibacter adhaerens
66 reactions and 10 genes.

1. Succinyl-CoA:acetyl-CoA C-acyltransferase, EC 2.3.1.9, 2.3.1.16
   CoA + 3-Oxoadipyl-CoA => Acetyl-CoA + Succinyl-CoA  (cytosol)
   Genes: NZ_CP042582_1_4502391_4503671 or NZ_CP042582_1_4973085_4971922

2. acetyl-CoA:propanoyl-CoA 2-C-acetyltransferase, EC 2.3.1.9, 2.3.1.16
   Acetyl-CoA + Propionyl-CoA <=> CoA + 2-Methylacetoacetyl-CoA  (cytosol)
   Genes: NZ_CP042582_1_4502391_4503671 or NZ_CP042582_1_4973085_4971922

3. butanoyl-CoA:acetyl-CoA C-butanoyltransferase, EC 2.3.1.9, 2.3.1.16
   Acetyl-CoA + Butyryl-CoA <=> CoA + 3-Oxohexanoyl-CoA  (cytosol)
   Genes: NZ_CP042582_1_4502391_4503671 or NZ_CP042582_1_4973085_4971922

4. (S)-Hydroxyhexanoyl-CoA:NAD+ oxidoreductase, EC 1.1.1.35
   NAD + (S)-Hydroxyhexanoyl-CoA <=> H+ + NADH + 3-Oxohexanoyl-CoA  (cytosol)
   Genes: NZ_CP042582_1_2038860_2039690 or NZ_CP042582_1_4930486_4931340

5. Octanoyl-CoA:acetyl-CoA C-acyltransferase, EC 2.3.1.9, 2.3.1.16
   Acetyl-CoA + Octanoyl-CoA <=> CoA + 3-Oxodecanoyl-CoA  (cytosol)
   Genes: NZ_CP042582_1_4502391_4503671 or NZ_CP042582_1_4973085_4971922

6. (S)-Hydroxydecanoyl-CoA:NAD+ oxidoreductase, EC 1.1.1.35
   NAD + (S)-Hydroxydecanoyl-CoA <=> H+ + NADH + 3-Oxodecanoyl-CoA  (cytosol)
   Genes: NZ_CP042582_1_2038860_2039690 or NZ_CP042582_1_4930486_4931340

7. myristoyl-CoA:acetylCoA C-myristoyltransferase, EC 2.3.1.9, 2.3.1.16
   Acetyl-CoA + Myristoyl-CoA <=> CoA + 3-Oxopalmitoyl-CoA  (cytosol)
   Genes: NZ_CP042582_1_4502391_4503671 or NZ_CP042582_1_4973085_4971922

8. (S)-3-Hydroxyhexadecanoyl-CoA:NAD+ oxidoreductase, EC 1.1.1.35
   NAD + (S)-3-Hydroxyhexadecanoyl-CoA <=> H+ + NADH + 3-Oxopalmitoyl-CoA  (cytosol)
   Genes: NZ_CP042582_1_2038860_2039690 or NZ_CP042582_1_4930486_4931340

9. Decanoyl-CoA:acetyl-CoA C-acyltransferase, EC 2.3.1.9, 2.3.1.16
   Acetyl-CoA + Decanoyl-CoA <=> CoA + 3-Oxododecanoyl-CoA  (cytosol)
   Genes: NZ_CP042582_1_4502391_4503671 or NZ_CP042582_1_4973085_4971922

10. (S)-3-Hydroxydodecanoyl-CoA:NAD+ oxidoreductase, EC 1.1.1.35
   NAD + (S)-3-Hydroxydodecanoyl-CoA <=> H+ + NADH + 3-Oxododecanoyl-CoA  (cytosol)
   Genes: NZ_CP042582_1_2038860_2039690 or NZ_CP042582_1_4930486_4931340

11. Hexanoyl-CoA:acetyl-CoA C-acyltransferase, EC 2.3.1.9, 2.3.1.16
   Acetyl-CoA + Hexanoyl-CoA <=> CoA + 3-Oxooctanoyl-CoA  (cytosol)
   Genes: NZ_CP042582_1_4502391_4503671 or NZ_CP042582_1_4973085_4971922

12. (S)-Hydroxyoctanoyl-CoA:NAD+ oxidoreductase, EC 1.1.1.35
   NAD + (S)-Hydroxyoctanoyl-CoA <=> H+ + NADH + 3-Oxooctanoyl-CoA  (cytosol)
   Genes: NZ_CP042582_1_2038860_2039690 or NZ_CP042582_1_4930486_4931340

13. rxn03796, EC 2.3.1.9, 2.3.1.16
   CoA + Benzoyl acetyl-CoA <=> H+ + Acetyl-CoA + Benzoyl-CoA  (cytosol)
   Genes: NZ_CP042582_1_4502391_4503671 or NZ_CP042582_1_4973085_4971922

14. Acyl-CoA:acetyl-CoA C-acyltransferase, EC 2.3.1.9, 2.3.1.16
   Acetyl-CoA + Acyl-CoA <=> CoA + 3-Oxoacyl-CoA  (cytosol)
   Genes: NZ_CP042582_1_4502391_4503671 or NZ_CP042582_1_4973085_4971922

15. (3S)-3-Hydroxyacyl-CoA:NAD+ oxidoreductase, EC 1.1.1.35
   NAD + (S)-3-Hydroxyacyl-CoA <=> H+ + NADH + 3-Oxoacyl-CoA  (cytosol)
   Genes: NZ_CP042582_1_2038860_2039690 or NZ_CP042582_1_4930486_4931340

16. Lauroyl-CoA:acetyl-CoA C-acyltransferase, EC 2.3.1.9, 2.3.1.16
   Acetyl-CoA + Lauroyl-CoA <=> CoA + 3-Oxotetradecanoyl-CoA  (cytosol)
   Genes: NZ_CP042582_1_4502391_4503671 or NZ_CP042582_1_4973085_4971922

17. (S)-3-Hydroxytetradecanoyl-CoA:NAD+ oxidoreductase, EC 1.1.1.35
   H+ + NADH + 3-Oxotetradecanoyl-CoA => NAD + (S)-3-Hydroxytetradecanoyl-CoA  (cytosol)
   Genes: NZ_CP042582_1_2038860_2039690 or NZ_CP042582_1_4930486_4931340

18. (S)-3-Hydroxytetradecanoyl-CoA hydro-lyase, EC 4.2.1.17
   (S)-3-Hydroxytetradecanoyl-CoA <=> H2O + (2E)-Tetradecenoyl-CoA  (cytosol)
   Genes: NZ_CP042582_1_5863069_5863842

19. rxn07681, EC 2.3.1.9, 2.3.1.16
   Acetyl-CoA + OPC6-CoA <=> CoA + 3-Oxo-OPC8-CoA  (cytosol)
   Genes: NZ_CP042582_1_4502391_4503671 or NZ_CP042582_1_4973085_4971922

20. rxn07680, EC 1.1.1.35
   NAD + 3-Hydroxy-OPC8-CoA <=> H+ + NADH + 3-Oxo-OPC8-CoA  (cytosol)
   Genes: NZ_CP042582_1_2038860_2039690 or NZ_CP042582_1_4930486_4931340

21. rxn07685, EC 2.3.1.9, 2.3.1.16
   Acetyl-CoA + OPC4-CoA <=> CoA + 3-Oxo-OPC6-CoA  (cytosol)
   Genes: NZ_CP042582_1_4502391_4503671 or NZ_CP042582_1_4973085_4971922

22. rxn07684, EC 1.1.1.35
   NAD + 3-Hydroxy-OPC6-CoA <=> H+ + NADH + 3-Oxo-OPC6-CoA  (cytosol)
   Genes: NZ_CP042582_1_2038860_2039690 or NZ_CP042582_1_4930486_4931340

23. rxn07689, EC 2.3.1.9, 2.3.1.16
   Acetyl-CoA + (+)-7-Isojasmonic acid CoA <=> CoA + 3-Oxo-OPC4-CoA  (cytosol)
   Genes: NZ_CP042582_1_4502391_4503671 or NZ_CP042582_1_4973085_4971922

24. rxn07688, EC 1.1.1.35
   NAD + 3-Hydroxy-OPC4-CoA <=> H+ + NADH + 3-Oxo-OPC4-CoA  (cytosol)
   Genes: NZ_CP042582_1_2038860_2039690 or NZ_CP042582_1_4930486_4931340

25. rxn07727, EC 2.3.1.9, 2.3.1.16
   Acetyl-CoA + (4Z,7Z,10Z,13Z,16Z,19Z)-Docosahexaenoyl-CoA <=> CoA + (6Z,9Z,12Z,15Z,18Z,21Z)-3-Oxotetracosahexa-6,9,12,15,18,21-enoyl-CoA  (cytosol)
   Genes: NZ_CP042582_1_4502391_4503671 or NZ_CP042582_1_4973085_4971922

26. rxn07743, EC 2.3.1.9, 2.3.1.16
   Acetyl-CoA + (4Z,7Z,10Z,13Z,16Z)-Docosapentaenoyl-CoA <=> CoA + (6Z,9Z,12Z,15Z,18Z)-3-Oxotetracosapenta-6,9,12,15,18-enoyl-CoA  (cytosol)
   Genes: NZ_CP042582_1_4502391_4503671 or NZ_CP042582_1_4973085_4971922

27. 7-methyl-3-oxo-6-octenoyl-CoA:acetyl-CoA C-acyltransferase, EC 2.3.1.9, 2.3.1.16
   CoA + 7-Methyl-3-oxo-6-octenoyl-CoA <=> Acetyl-CoA + 5-Methylhex-4-enoyl-CoA  (cytosol)
   Genes: NZ_CP042582_1_4502391_4503671 or NZ_CP042582_1_4973085_4971922

28. 3-methylcrotonyl-CoA:acetyl-CoA C-acyltransferase, EC 2.3.1.9, 2.3.1.16
   CoA + 5-Methyl-3-oxo-4-hexenoyl-CoA <=> H+ + Acetyl-CoA + Dimethylacryloyl-CoA  (cytosol)
   Genes: NZ_CP042582_1_4502391_4503671 or NZ_CP042582_1_4973085_4971922

29. 3-Hydroxyisopentyl-CoA hydro-lyase, EC 4.2.1.17
   3-Hydroxyisovaleryl-CoA <=> H2O + H+ + Dimethylacryloyl-CoA  (cytosol)
   Genes: NZ_CP042582_1_5863069_5863842

30. Butanoyl-CoA:oxygen 2-oxidoreductase, EC 1.3.8.1
   Crotonyl-CoA + FADH2 => H+ + FAD + Butyryl-CoA  (cytosol)
   Genes: NZ_CP042582_1_106176_104449 or NZ_CP042582_1_4103295_4105016 or NZ_CP042582_1_5313077_5314786

31. Butanoate:CoA ligase (AMP-forming), EC 6.2.1.3
   ATP + CoA + Butyrate => PPi + H+ + AMP + Butyryl-CoA  (cytosol)
   Genes: NZ_CP042582_1_3287269_3285674

32. (S)-3-Hydroxybutanoyl-CoA:NAD+ oxidoreductase, EC 1.1.1.35
   NAD + (S)-3-Hydroxybutyryl-CoA <=> H+ + NADH + Acetoacetyl-CoA  (cytosol)
   Genes: NZ_CP042582_1_2038860_2039690 or NZ_CP042582_1_4930486_4931340

33. 2-Methylpropanoyl-CoA:oxygen 2,3-oxidoreductase, EC 1.3.8.1
   O2 + 2 Isobutyryl-CoA => 2 H2O + 2 Methacrylyl-CoA  (cytosol)
   Genes: NZ_CP042582_1_106176_104449 or NZ_CP042582_1_4103295_4105016 or NZ_CP042582_1_5313077_5314786

34. (S)-3-Hydroxyisobutyryl-CoA hydro-lyase, EC 4.2.1.17
   H2O + Methacrylyl-CoA <=> (S)-3-Hydroxyisobutyryl-CoA  (cytosol)
   Genes: NZ_CP042582_1_5863069_5863842

35. Enoyl-CoA hydratase, EC 4.2.1.17
   H2O + H+ + Methacrylyl-CoA <=> 3-Hydroxyisobutyryl-CoA  (cytosol)
   Genes: NZ_CP042582_1_5863069_5863842

36. 3-Hydroxypropionyl-CoA hydro-lyase, EC 4.2.1.17
   3-Hydroxypropanoyl-CoA <=> H2O + Acrylyl-CoA  (cytosol)
   Genes: NZ_CP042582_1_5863069_5863842

37. (S)-3-Hydroxydodecanoyl-CoA hydro-lyase, EC 4.2.1.17
   (S)-3-Hydroxydodecanoyl-CoA <=> H2O + (2E)-Dodecenoyl-CoA  (cytosol)
   Genes: NZ_CP042582_1_5863069_5863842

38. (2S,3S)-3-Hydroxy-2-methylbutanoyl-CoA hydro-liase, EC 4.2.1.17
   2-methyl-3-hydroxy-butyryl-CoA <=> H2O + Tiglyl-CoA  (cytosol)
   Genes: NZ_CP042582_1_5863069_5863842

39. 2-methyl-branched-chain-acyl-CoA:NAD+ 2-oxidoreductase, EC 1.3.8.5, 1.3.1.52
   H+ + NADH + Tiglyl-CoA => NAD + 2-Methylbutyryl-CoA  (cytosol)

40. (S)-2-methylbutanoyl-CoA:oxygen 2,3-oxidoreductase, EC 1.3.8.1
   O2 + 2 2-Methylbutyryl-CoA => 2 H2O + 2 Tiglyl-CoA  (cytosol)
   Genes: NZ_CP042582_1_106176_104449 or NZ_CP042582_1_4103295_4105016 or NZ_CP042582_1_5313077_5314786

41. Enoyl-CoA-hydratase-1, EC 4.2.1.17
   H2O + H+ + Tiglyl-CoA <=> 3-Hydroxy-2-methyl-butyryl-CoA  (cytosol)
   Genes: NZ_CP042582_1_5863069_5863842

42. (S)-3-Hydroxyhexadecanoyl-CoA hydro-lyase, EC 4.2.1.17
   (S)-3-Hydroxyhexadecanoyl-CoA <=> H2O + (2E)-Hexadecenoyl-CoA  (cytosol)
   Genes: NZ_CP042582_1_5863069_5863842

43. (S)-Hydroxydecanoyl-CoA hydro-lyase, EC 4.2.1.17
   (S)-Hydroxydecanoyl-CoA <=> H2O + (2E)-Decenoyl-CoA  (cytosol)
   Genes: NZ_CP042582_1_5863069_5863842

44. (S)-Hydroxyoctanoyl-CoA hydro-lyase, EC 4.2.1.17
   (S)-Hydroxyoctanoyl-CoA <=> H2O + (2E)-Octenoyl-CoA  (cytosol)
   Genes: NZ_CP042582_1_5863069_5863842

45. (S)-Hydroxyhexanoyl-CoA hydro-lyase, EC 4.2.1.17
   (S)-Hydroxyhexanoyl-CoA <=> H2O + (2E)-Hexenoyl-CoA  (cytosol)
   Genes: NZ_CP042582_1_5863069_5863842

46. Hexanoyl-CoA:(acceptor) 2,3-oxidoreductase, EC 1.3.8.8
   H+ + FAD + Hexanoyl-CoA <=> FADH2 + (2E)-Hexenoyl-CoA  (cytosol)
   Genes: NZ_CP042582_1_106176_104449 or NZ_CP042582_1_4103295_4105016 or NZ_CP042582_1_5313077_5314786

47. 3alpha,7alpha,24-trihydroxy-5beta-cholestanoyl-CoA:NAD+ oxidoreductase, EC 1.1.1.35
   NAD + 3alpha,7alpha,24-Trihydroxy-5beta-cholestanoyl-CoA <=> H+ + NADH + 3alpha,7alpha-Dihydroxy-5beta-24-oxocholestanoyl-CoA  (cytosol)
   Genes: NZ_CP042582_1_2038860_2039690 or NZ_CP042582_1_4930486_4931340

48. acetyl-CoA C-acyltransferase, putative / 3-ketoacyl-CoA thiolase, putative, EC 2.3.1.9, 2.3.1.16
   CoA + 3alpha,7alpha-Dihydroxy-5beta-24-oxocholestanoyl-CoA => Propionyl-CoA + Chenodeoxyglycocholoyl-CoA  (cytosol)
   Genes: NZ_CP042582_1_4502391_4503671 or NZ_CP042582_1_4973085_4971922

49. 3alpha,7alpha,12alpha,24-tetrahydroxy-5beta-cholestanoyl-CoA:NAD+ oxidoreductase, EC 1.1.1.35
   NAD + 3alpha,7alpha,12alpha,24-Tetrahydroxy-5beta-cholestanoyl-CoA <=> H+ + NADH + 3alpha,7alpha,12alpha-Trihydroxy-5beta-24-oxocholestanoyl-CoA  (cytosol)
   Genes: NZ_CP042582_1_2038860_2039690 or NZ_CP042582_1_4930486_4931340

50. 3alpha,7alpha,12alpha,24-tetrahydroxy-5beta-cholestanoyl-CoA:NAD+ oxidoreductase, EC 1.1.1.35
   NAD + (24R,25R)-3alpha,7alpha,12alpha,24-Tetrahydroxy-5beta-cholestan-26- oyl-CoA <=> H+ + NADH + 3alpha,7alpha,12alpha-Trihydroxy-5beta-24-oxocholestanoyl-CoA  (cytosol)
   Genes: NZ_CP042582_1_2038860_2039690 or NZ_CP042582_1_4930486_4931340

51. (3S)-3-Hydroxyacyl-CoA:NAD+ oxidoreductase, EC 1.1.1.35
   NAD + (Hydroxymethylphenyl)succinyl-CoA <=> H+ + NADH + Benzoylsuccinyl-CoA  (cytosol)
   Genes: NZ_CP042582_1_2038860_2039690 or NZ_CP042582_1_4930486_4931340

52. cis-2-Methyl-5-isopropylhexa-2,5-dienoyl-CoA hydro-lyase, EC 4.2.1.17
   H2O + cis-2-Methyl-5-isopropylhexa-2,5-dienoyl-CoA <=> 3-Hydroxy-2,6-dimethyl-5-methylene-heptanoyl-CoA  (cytosol)
   Genes: NZ_CP042582_1_5863069_5863842

53. trans-2-Methyl-5-isopropylhexa-2,5-dienoyl-CoA hydro-lyase, EC 4.2.1.17
   H2O + trans-2-Methyl-5-isopropylhexa-2,5-dienoyl-CoA <=> 3-Hydroxy-2,6-dimethyl-5-methylene-heptanoyl-CoA  (cytosol)
   Genes: NZ_CP042582_1_5863069_5863842

54. (S)-3-hydroxyacyl-CoA:NAD+ oxidoreductase, EC 1.1.1.35
   H+ + NADH + 3-Oxoadipyl-CoA => NAD + (3S)-3-Hydroxyadipyl-CoA  (cytosol)
   Genes: NZ_CP042582_1_2038860_2039690 or NZ_CP042582_1_4930486_4931340

55. (3S)-3-hydroxyacyl-CoA hydro-lyase, EC 4.2.1.17
   H2O + 5-Carboxy-2-pentenoyl-CoA <=> H+ + (3S)-3-Hydroxyadipyl-CoA  (cytosol)
   Genes: NZ_CP042582_1_5863069_5863842

56. (3S)-3-Hydroxyacyl-CoA hydro-lyase, EC 4.2.1.17
   (S)-3-Hydroxyacyl-CoA <=> H2O + trans-2-Enoyl-CoA  (cytosol)
   Genes: NZ_CP042582_1_5863069_5863842

57. (3R)-3-Hydroxyacyl-CoA hydro-lyase, EC 4.2.1.17
   (R)-3-Hydroxyacyl-CoA <=> H2O + cis-2,3-Dehydroacyl-CoA  (cytosol)
   Genes: NZ_CP042582_1_5863069_5863842

58. rxn07679, EC 4.2.1.17
   3-Hydroxy-OPC8-CoA <=> H2O + trans-2-Enoyl-OPC8-CoA  (cytosol)
   Genes: NZ_CP042582_1_5863069_5863842

59. rxn07683, EC 4.2.1.17
   3-Hydroxy-OPC6-CoA <=> H2O + trans-2-Enoyl-OPC6-CoA  (cytosol)
   Genes: NZ_CP042582_1_5863069_5863842

60. rxn07687, EC 4.2.1.17
   3-Hydroxy-OPC4-CoA <=> H2O + trans-2-Enoyl-OPC4-CoA  (cytosol)
   Genes: NZ_CP042582_1_5863069_5863842

61. 3-hydroxy-5-methylhex-4-enoyl-CoA hydro-lyase, EC 4.2.1.17
   H2O + (2E)-5-Methylhexa-2,4-dienoyl-CoA <=> 3-Hydroxy-5-methylhex-4-enoyl-CoA  (cytosol)
   Genes: NZ_CP042582_1_5863069_5863842

62. 3-hydroxy-5-methylhex-4-enoyl-CoA:NAD+ oxidoreductase, EC 1.1.1.35
   NAD + 3-Hydroxy-5-methylhex-4-enoyl-CoA <=> H+ + NADH + 5-Methyl-3-oxo-4-hexenoyl-CoA  (cytosol)
   Genes: NZ_CP042582_1_2038860_2039690 or NZ_CP042582_1_4930486_4931340

63. 3-hydroxyacyl-CoA dehydratase (3-hydroxyoctadecanoyl-CoA), EC 4.2.1.17
   (S)-3-Hydroxyoctadecanoyl-CoA <=> H2O + (2E)-Octadecenoyl-CoA  (cytosol)
   Genes: NZ_CP042582_1_5863069_5863842

64. 3-hydroxyacyl-CoA dehydrogenase (3-oxooctadecanoyl-CoA), EC 1.1.1.35
   NAD + (S)-3-Hydroxyoctadecanoyl-CoA => H+ + NADH + 3-Oxostearoyl-CoA  (cytosol)
   Genes: NZ_CP042582_1_2038860_2039690 or NZ_CP042582_1_4930486_4931340

65. 3-ketoacyl-CoA thiolase, EC 2.3.1.9, 2.3.1.16
   CoA + 3-Oxostearoyl-CoA => H+ + Acetyl-CoA + Palmitoyl-CoA  (cytosol)
   Genes: NZ_CP042582_1_4502391_4503671 or NZ_CP042582_1_4973085_4971922

66. 3-Hydroxy-2-methylpropanoate:NAD+ oxidoreductase, EC 1.1.1.35
   NAD + (2R)-3-hydroxy-2-methylpropanoate <=> H+ + NADH + (2S)-2-methyl-3-oxopropanoate  (cytosol)
   Genes: NZ_CP042582_1_2038860_2039690 or NZ_CP042582_1_3379405_3378527 or NZ_CP042582_1_4930486_4931340